A KEGG organism pathway
Organism: Yersinia alsatica (Prokaryotes > Bacteria > Enterobacteria > Yersinia)
The steps and any description are KEGG's general ones. This genome's genes are matched to them by orthology.

## Genes
  rnc (N0H69_08560): ribonuclease III [K03685; EC 3.1.26.3]
  orn (N0H69_01965): oligoribonuclease [K13288; EC 3.1.-.-]
  N0H69_12200: serine protein kinase RIO [K07178; EC 2.7.11.1]

This pathway is Ribosome biogenesis in eukaryotes - Yersinia alsatica.
KEGG pathway yas03008
Class: Genetic Information Processing > Translation

Ribosomes are the cellular factories responsible for making proteins. In eukaryotes, ribosome biogenesis involves the production and correct assembly of four rRNAs and about 80 ribosomal proteins. It requires hundreds of factors not present in the mature particle. In the absence of these proteins, ribosome biogenesis is stalled and cell growth is terminated even under optimal growth conditions. The primary pre-rRNA transcript is assembled into the 90S pre-ribosome, which contains both 40S and 60S assembly factors. Within this complex, the pre-rRNA is cleaved. pre-60S ribosomes are subjected to several sequential processing steps in the nucleoplasm involving numerous assembly intermediates before it is exported to the cytoplasm and matured into the 60S ribosomal subunit. The pre-40S ribosome is matured to the small ribosomal subunit in the cytoplasm by cleavage.
